Phospholipid metabolism in Shewanella hanedai

Class: Lipid metabolism. Proteins placed by automatic annotation (unreviewed entries).

Member: acyl phosphate:glycerol-3-phosphate acyltransferase (EC 2.3.1.275). Genes: plsY (FN961_20315, A0A553JJ55)
  an acyl phosphate + sn-glycerol 3-phosphate = a 1-acyl-sn-glycero-3-phosphate + phosphate [RHEA:34075]
Member: phosphate acyltransferase (EC 2.3.1.274). Genes: plsX (FN961_05875, A0A553JRV4)
  a fatty acyl-[ACP] + phosphate = an acyl phosphate + holo-[ACP] [RHEA:42292]
